EMBL GEMs Roseivirga echinicomitans KMM 6058: Transport, Outer Membrane Porin
Organism: Roseivirga echinicomitans KMM 6058
55 reactions and 4 genes.
The model file names no subsystems; reactions are grouped by the subsystem or pathway that their identifiers have in BiGG, VMH, KEGG or MetaCyc, so a group may be only a fragment of its pathway.

- Acetoacetate [extracellular space] <-> Acetoacetate [periplasm]. Acetoacetate transport via diffusion (extracellular to periplasm), no gene assigned.
- Acetate [extracellular space] <-> Acetate [periplasm]. Acetate transport via diffusion (extracellular to periplasm), encoded by WP_068412217.1 or WP_068413005.1.
- D-Alanyl-D-alanine [extracellular space] <-> D-Alanyl-D-alanine [periplasm]. D-alanyl-D-alanine (DalaDala) transport via diffusion (extracellular to periplasm), no gene assigned.
- L-Asparagine [extracellular space] <-> L-Asparagine [periplasm]. L-asparagine transport via diffusion (extracellular to periplasm), no gene assigned.
- Arsenite [extracellular space] <-> Arsenite [periplasm]. Arsenite transport via diffusion (extracellular to periplasm), no gene assigned.
- Butyrate (n-C4:0) [extracellular space] <-> Butyrate (n-C4:0) [periplasm]. Butyrate transport via diffusion (extracellular to periplasm), encoded by WP_068412217.1 or WP_068413005.1.
- Calcium [extracellular space] <-> Calcium [periplasm]. Calcium (Ca+2) transport via diffusion (extracellular to periplasm) (EC 3.6.3.8), encoded by WP_068412217.1 or WP_068413005.1.
- Cadmium [extracellular space] <-> Cadmium [periplasm]. Cadmium (Cd+2) transport via diffusion (extracellular to periplasm), encoded by WP_068412217.1 or WP_068413005.1.
- Cys-Gly [extracellular space] <-> Cys-Gly [periplasm]. L-Cysteinylglycine transport via diffusion (extracellular to periplasm), no gene assigned.
- Cellobiose [extracellular space] <-> Cellobiose [periplasm]. Cellobiose transport transport via diffusion extracellular to periplasm, encoded by WP_068416283.1.
- Cellobiose [periplasm] -> Cellobiose [cytosol]. Cellobiose transport via permease, no gene assigned.
- Chloride [extracellular space] <-> Chloride [periplasm]. Chloride (Cl-1) transport via diffusion (extracellular to periplasm), encoded by WP_068412217.1 or WP_068413005.1.
- CO2 [extracellular space] <-> CO2 [periplasm]. CO2 transport via diffusion (extracellular to periplasm), encoded by WP_068412217.1 or WP_068413005.1.
- Co2+ [extracellular space] <-> Co2+ [periplasm]. Cobalt (Co+2) transport via diffusion (extracellular to periplasm), encoded by WP_068412217.1 or WP_068413005.1.
- Cu2+ [extracellular space] <-> Cu2+ [periplasm]. Copper (Cu+2) transport via diffusion (extracellular to periplasm), encoded by WP_068412217.1 or WP_068413005.1.
- D-Alanine [extracellular space] <-> D-Alanine [periplasm]. D-Alanine transport via diffusion (extracellular to periplasm), no gene assigned.
- Decanoate (n-C10:0) [extracellular space] <-> Decanoate (n-C10:0) [periplasm]. Decanoate transport via diffusion (extracellular to periplasm), no gene assigned.
- Deoxyribose [extracellular space] <-> Deoxyribose [periplasm]. Deoxyribose transport via diffusion extracellular to periplasm, no gene assigned.
- Ethanol [extracellular space] <-> Ethanol [periplasm]. Ethanol transport via diffusion (extracellular to periplasm), encoded by WP_068412217.1 or WP_068413005.1.
- Fe2+ [extracellular space] <-> Fe2+ [periplasm]. Iron (II) transport via diffusion (extracellular to periplasm), encoded by WP_068412217.1 or WP_068413005.1.
- Fe3+ [extracellular space] <-> Fe3+ [periplasm]. Iron (III) transport via diffusion (extracellular to periplasm), encoded by WP_068412217.1 or WP_068413005.1.
- Formate [extracellular space] <-> Formate [periplasm]. Formate transport via diffusion (extracellular to periplasm), encoded by WP_068412217.1 or WP_068413005.1.
- L-Fucose [extracellular space] <-> L-Fucose [periplasm]. L-fucose transport via diffusion (extracellular to periplasm), no gene assigned.
- Sn-Glycero-3-phosphoethanolamine [extracellular space] <-> Sn-Glycero-3-phosphoethanolamine [periplasm]. Glycero-3-phosphoethanolamine transport via diffusion (extracellular to periplasm), no gene assigned.
- D-Galacturonate [extracellular space] <-> D-Galacturonate [periplasm]. D-galacturonate transport via diffusion (extracellular to periplasm), encoded by WP_068412217.1 or WP_068413005.1.
- D-Glucose [extracellular space] <-> D-Glucose [periplasm]. Glucose transport via diffusion (extracellular to periplasm), no gene assigned.
- D-Glucuronate [extracellular space] <-> D-Glucuronate [periplasm]. D-glucuronat transport via diffusion (extracellular to periplasm), encoded by WP_068412217.1 or WP_068413005.1.
- L-Glutamine [extracellular space] <-> L-Glutamine [periplasm]. L-glutamine transport via diffusion (extracellular to periplasm), no gene assigned.
- Glycerol 3-phosphate [extracellular space] <-> Glycerol 3-phosphate [periplasm]. Glycerol-3-phosphate transport via diffusion (extracellular to periplasm), no gene assigned.
- Glycerol [extracellular space] <-> Glycerol [periplasm]. Glycerol transport via diffusion (extracellular to periplasm), encoded by WP_068412217.1 or WP_068413005.1.
- Reduced glutathione [extracellular space] <-> Reduced glutathione [periplasm]. Glutathione transport via diffusion (extracellular to periplasm), no gene assigned.
- H2O [extracellular space] <-> H2O [periplasm]. H2O transport via diffusion (extracellular to periplasm), encoded by WP_068411395.1 or WP_068412217.1 or WP_068413005.1 (can also be spontaneous).
- H2 [extracellular space] <-> H2 [periplasm]. Hydrogen transport via diffusion (extracellular to periplasm), encoded by WP_068412217.1 or WP_068413005.1.
- H+ [extracellular space] <-> H+ [periplasm]. Proton transport via diffusion (extracellular to periplasm), encoded by WP_068412217.1 or WP_068413005.1.
- Hypoxanthine [extracellular space] <-> Hypoxanthine [periplasm]. Hypoxanthine transport via diffusion (extracellular to periplasm), encoded by WP_068412217.1 or WP_068413005.1.
- L-Isoleucine [extracellular space] <-> L-Isoleucine [periplasm]. L-isoleucine transport via diffusion (extracellular to periplasm), encoded by WP_068412217.1 or WP_068413005.1.
- Myo-Inositol [extracellular space] <-> Myo-Inositol [periplasm]. Inositol transport via diffusion (extracellular to periplasm), no gene assigned.
- Potassium [extracellular space] <-> Potassium [periplasm]. Potassium transport via diffusion (extracellular to periplasm), encoded by WP_068412217.1 or WP_068413005.1.
- L-Leucine [extracellular space] <-> L-Leucine [periplasm]. L-leucine transport via diffusion (extracellular to periplasm), encoded by WP_068412217.1 or WP_068413005.1.
- Methanol [extracellular space] <-> Methanol [periplasm]. Methanol transport via diffusion (extracellular to periplasm), encoded by WP_068412217.1 or WP_068413005.1.
- Magnesium [extracellular space] <-> Magnesium [periplasm]. Magnesium (Mg+2) transport via diffusion (extracellular to periplasm), encoded by WP_068412217.1 or WP_068413005.1.
- Mn2+ [extracellular space] <-> Mn2+ [periplasm]. Manganese (Mn+2) transport via diffusion (extracellular to periplasm), encoded by WP_068412217.1 or WP_068413005.1.
- Sodium [extracellular space] <-> Sodium [periplasm]. Sodium transport via diffusion (extracellular to periplasm), encoded by WP_068412217.1 or WP_068413005.1.
- Ammonium [extracellular space] <-> Ammonium [periplasm]. Ammonia transport via diffusion (extracellular to periplasm), encoded by WP_068412217.1 or WP_068413005.1 (can also be spontaneous).
- Nickel [extracellular space] <-> Nickel [periplasm]. Nickel transport via diffusion (extracellular to periplasm), encoded by WP_068412217.1 or WP_068413005.1.
- Nitrite [extracellular space] <-> Nitrite [periplasm]. Nitrite transport via diffusion (extracellular to periplasm), encoded by WP_068412217.1 or WP_068413005.1.
- Nitrate [extracellular space] <-> Nitrate [periplasm]. Nitrate transport via diffusion (extracellular to periplasm), encoded by WP_068412217.1 or WP_068413005.1.
- Octanoate (n-C8:0) [extracellular space] <-> Octanoate (n-C8:0) [periplasm]. Octanoate transport via diffusion (extracellular to periplasm), no gene assigned.
- Phosphate [extracellular space] <-> Phosphate [periplasm]. Phosphate transport via diffusion (extracellular to periplasm), encoded by WP_068412217.1 or WP_068413005.1.
- Propionate (n-C3:0) [extracellular space] <-> Propionate (n-C3:0) [periplasm]. Propionate transport via diffusion, encoded by WP_068412217.1 or WP_068413005.1.
- Pyruvate [extracellular space] <-> Pyruvate [periplasm]. Pyruvate transport via diffusion (extracellular to periplasm), encoded by WP_068412217.1 or WP_068413005.1.
- Sulfate [extracellular space] <-> Sulfate [periplasm]. Sulfate transport via diffusion (extracellular to periplasm), encoded by WP_068412217.1 or WP_068413005.1.
- Taurine [extracellular space] <-> Taurine [periplasm]. Taurine transport via diffusion (extracellular to periplasm), encoded by WP_068412217.1 or WP_068413005.1.
- L-Valine [extracellular space] <-> L-Valine [periplasm]. L-valine transport via diffusion (extracellular to periplasm), encoded by WP_068412217.1 or WP_068413005.1.
- Zinc [extracellular space] <-> Zinc [periplasm]. Zinc (Zn+2) transport via diffusion (extracellular to periplasm), encoded by WP_068412217.1 or WP_068413005.1.